Sp_114070_wyan targets
Spinacia oleracea, PlantRegMap

Method: promoter scan with the factor's binding motif, no further support

Genes with the motif in their promoter (201):
Sp_001090_qigy, Sp_002430_koor, Sp_002900_giis, Sp_003400_nrua, Sp_005341z251, Sp_005341z255, Sp_005341z256, Sp_005351z365, Sp_005351z368, Sp_007040_uwnz, Sp_010350_gead, Sp_011740_wieo, Sp_012580_kgdm, Sp_012830_sgnn, Sp_014160_pyrf, Sp_015690_jxyp, Sp_018251z796, Sp_018840_ayqz, Sp_020310_wnin, Sp_021750_kuie, Sp_022680_tnpp, Sp_023161z914, Sp_024320_yhny, Sp_024470_uhzq, Sp_024750_ticn,
Sp_024890_hxda, Sp_026750_eoux, Sp_027750_htmz, Sp_028960_ckfd, Sp_033141z1198, Sp_034530_rrcn, Sp_035180_cfxx, Sp_038810_zaoo, Sp_042580_kkdi, Sp_045230_quim, Sp_048250_sgmx, Sp_050540_otip, Sp_052690_saqg, Sp_052751z1913, Sp_054960_kggw, Sp_055320_nnhk, Sp_057030_ncoe, Sp_060590_znhr, Sp_062780_spxw, Sp_064510_ktyr, Sp_071320_ekpp, Sp_071611z2499, Sp_071970_xccw, Sp_072450_cieu, Sp_072460_rcsg,
Sp_073711z2575, Sp_074220_aqsi, Sp_075110_fjfd, Sp_075380_qior, Sp_078730_emez, Sp_080130_rmuy, Sp_080200_mtzi, Sp_080390_xfjp, Sp_084320_cqpj, Sp_084410_usye, Sp_085781z3037, Sp_086500_dijk, Sp_086590_zcdp, Sp_087380_rspm, Sp_087980_jchk, Sp_088670_jhte, Sp_092311z3273, Sp_093920_qnyi, Sp_095110_cwjw, Sp_097520_mpfi, Sp_100200_xhim, Sp_102080_qewa, Sp_105200_smra, Sp_107261z3945, Sp_108170_qwce,
Sp_108960_mraz, Sp_110340_ismd, Sp_110420_cuqt, Sp_110430_hueo, Sp_112770_cpdc, Sp_113980_ngxg, Sp_119830_cgak, Sp_120190_wezk, Sp_120880_ciak, Sp_122390_sekt, Sp_124320_mkxg, Sp_125131z4734, Sp_126180_pazp, Sp_126720_tcjh, Sp_129700_mytm, Sp_130430_iokm, Sp_134400_ttfn, Sp_134491z5137, Sp_134810_ujgx, Sp_136430_pzot, Sp_139811z5343, Sp_140740_yckm, Sp_141670_qmyn, Sp_145070_nigy, Sp_146260_uxnz,
Sp_146491z5695, Sp_146760_gwmz, Sp_148640_duer, Sp_150010_ynxn, Sp_150380_hrfr, Sp_151640_xhpu, Sp_152690_qjct, Sp_152750_oary, Sp_154860_umgt, Sp_158811z6467, Sp_158811z6468, Sp_162400_ydym, Sp_164210_eaoe, Sp_164291z6901, Sp_164380_hjyw, Sp_164801z7072, Sp_165060_exam, Sp_166920_sydp, Sp_167150_njcj, Sp_169661z7440, Sp_171220_jcia, Sp_171410_ghcj, Sp_171420_wokt, Sp_172740_ufca, Sp_173110_eqfa,
Sp_173721z7797, Sp_175780_uucd, Sp_180671z8355, Sp_180671z8372, Sp_183121z8574, Sp_183911z8730, Sp_183911z8731, Sp_184001z8789, Sp_187830_otik, Sp_188501z9269, Sp_189371z9407, Sp_190830_pfcy, Sp_191601z9744, Sp_192471z9865, Sp_193090_uzrj, Sp_193190_epdp, Sp_195761z10303, Sp_199581z10858, Sp_199600_jmue, Sp_199601z10908, Sp_199700_wqky, Sp_200181z10980, Sp_200710_aukd, Sp_201010_mwds, Sp_202240_zdqj,
Sp_202921z11359, Sp_207120_uhfw, Sp_208031z12527, Sp_208071z12771, Sp_208181z13051, Sp_208211z13282, Sp_208231z13305, Sp_208231z13306, Sp_208231z13309, Sp_208231z13430, Sp_208231z13431, Sp_208251z13508, Sp_208251z13511, Sp_208251z13612, Sp_208391z13840, Sp_208471z14070, Sp_208491z14197, Sp_208521z14232, Sp_208571z14389, Sp_208581z14453, Sp_208691z14716, Sp_208711z14784, Sp_208781z15008, Sp_208801z15108, Sp_208821z15221,
Sp_208821z15245, Sp_208851z15259, Sp_208851z15260, Sp_208881z15341, Sp_208921z15407, Sp_209021z15587, Sp_209261z16066, Sp_209281z16120, Sp_209321z16140, Sp_209361z16189, Sp_209881z16661, Sp_209961z16706, Sp_209971z16718, Sp_210431z17048, Sp_210571z17182, Sp_210641z17233, Sp_210691z17248, Sp_211381z17491, Sp_211651z17636, Sp_211690_hhtg, Sp_211851z17737, Sp_212141z17861, Sp_212331z17931, Sp_212551z18002, Sp_214061z18274,
Sp_216351z18593
